L-valine biosynthesis in Mesorhizobium waimense

Class: Amino-acid biosynthesis. Proteins placed by automatic annotation (unreviewed entries).

Sub-pathway: L-valine from pyruvate
Step 1 of 4: acetolactate synthase (EC 2.2.1.6). Genes: D3227_03900 (A0A3A5KYD2), ilvN (D3227_03905, A0A3A5L6T8)
  2 pyruvate + H(+) = (2S)-2-acetolactate + CO2 [RHEA:25249]
Step 2 of 4: ketol-acid reductoisomerase (NADP(+)) (EC 1.1.1.86); ketol-acid reductoisomerase [NAD(P)(+)] (EC 1.1.1.383). Genes: ilvC (D3227_03990, A0A3A5L8L0)
  (2R)-2,3-dihydroxy-3-methylbutanoate + NADP(+) = (2S)-2-acetolactate + NADPH + H(+) [RHEA:22068]
  (2R,3R)-2,3-dihydroxy-3-methylpentanoate + NADP(+) = (S)-2-ethyl-2-hydroxy-3-oxobutanoate + NADPH + H(+) [RHEA:13493]
Step 3 of 4: dihydroxy-acid dehydratase (EC 4.2.1.9). Genes: ilvD (D3227_35000, A0A3A5JZ65), ilvD (D3227_02380, A0A3A5LDT4)
  (2R,3R)-2,3-dihydroxy-3-methylpentanoate = (S)-3-methyl-2-oxopentanoate + H2O [RHEA:27694]
  (2R)-2,3-dihydroxy-3-methylbutanoate = 3-methyl-2-oxobutanoate + H2O [RHEA:24809]
Step 4 of 4: branched-chain-amino-acid transaminase (EC 2.6.1.42). Genes: ilvE (D3227_13950, A0A3A5KSY3), D3227_06580 (A0A3A5L7K8)
  L-leucine + 2-oxoglutarate = 4-methyl-2-oxopentanoate + L-glutamate [RHEA:18321]
  L-valine + 2-oxoglutarate = 3-methyl-2-oxobutanoate + L-glutamate [RHEA:24813]
  L-isoleucine + 2-oxoglutarate = (S)-3-methyl-2-oxopentanoate + L-glutamate [RHEA:24801]
